Paraburkholderia_fungorum_MAG_07_testmultiplegenomes (TheMEMOLab/SalmonMicrobialGenomeAtlas_SMGA): Lysine metabolism
Organism: Paraburkholderia fungorum
12 reactions and 21 genes.

1. 2-Aminoadipate Transaminase, Irreversible (AATAi)
   L-2-aminoadipate(1-) + 2-Oxoglutarate <=> 2-oxoadipate(2-) + L-glutamate  (cytosol)
   Genes: Paraburkholderia_fungorum_MAG_07__testmultiplegenomes.RAST.CDS.8291

2. succinyldiaminopimelate transaminase (SDPTA), EC 2.6.1.17
   2-Oxoglutarate + N-Succinyl-LL-2,6-diaminoheptanedioate <=> L-glutamate + N-Succinyl-2-L-amino-6-oxoheptanedioate  (cytosol)
   Genes: Paraburkholderia_fungorum_MAG_07__testmultiplegenomes.RAST.CDS.2185

3. dihydrodipicolinate synthase (DHDPS)
   L-Aspartate 4-semialdehyde + Pyruvate => 2,3-Dihydrodipicolinate + 2 H2O + H+  (cytosol)
   Genes: (Paraburkholderia_fungorum_MAG_07__testmultiplegenomes.RAST.CDS.4583 or Paraburkholderia_fungorum_MAG_07__testmultiplegenomes.RAST.CDS.7192) or Paraburkholderia_fungorum_MAG_07__testmultiplegenomes.RAST.CDS.8852 or (Paraburkholderia_fungorum_MAG_07__testmultiplegenomes.RAST.CDS.8521 or Paraburkholderia_fungorum_MAG_07__testmultiplegenomes.RAST.CDS.8545 or Paraburkholderia_fungorum_MAG_07__testmultiplegenomes.RAST.CDS.1712 or Paraburkholderia_fungorum_MAG_07__testmultiplegenomes.RAST.CDS.5553) or Paraburkholderia_fungorum_MAG_07__testmultiplegenomes.RAST.CDS.3832

4. dihydrodipicolinate reductase (NADPH) (DHDPRy), EC 1.3.1.26
   2,3-Dihydrodipicolinate + H+ + NADPH => NADP+ + 2,3,4,5-Tetrahydrodipicolinate  (cytosol)
   Genes: Paraburkholderia_fungorum_MAG_07__testmultiplegenomes.RAST.CDS.6314

5. 2,3,4,5-Tetrahydrodipicolinate:NAD+ oxidoreductase (THDPOR)
   NAD+ + 2,3,4,5-Tetrahydrodipicolinate <=> 2,3-Dihydrodipicolinate + H+ + NADH  (cytosol)
   Genes: Paraburkholderia_fungorum_MAG_07__testmultiplegenomes.RAST.CDS.6314

6. tetrahydrodipicolinate succinylase (THDPS), EC 2.3.1.117
   H2O + Succinyl-CoA + 2,3,4,5-Tetrahydrodipicolinate => CoA + N-Succinyl-2-L-amino-6-oxoheptanedioate  (cytosol)
   Genes: Paraburkholderia_fungorum_MAG_07__testmultiplegenomes.RAST.CDS.2186

7. L-2-Amino-6-oxopimelate conversion to 2,3,4,5-Tetrahydrodipicolinate (spontaneous) (L2A6ODs)
   L-2-Amino-6-oxopimelate => H2O + H+ + 2,3,4,5-Tetrahydrodipicolinate  (cytosol)

8. glutarate-semialdehyde:NAD+ oxidoreductase (OXPTNDH), EC 1.2.1.20
   H2O + NAD+ + 5-Oxopentanoate <=> Glutarate + 2 H+ + NADH  (cytosol)
   Genes: Paraburkholderia_fungorum_MAG_07__testmultiplegenomes.RAST.CDS.8252

9. succinyl-diaminopimelate desuccinylase (SDPDS), EC 3.5.1.18
   H2O + N-Succinyl-LL-2,6-diaminoheptanedioate => LL-2,6-Diaminoheptanedioate + Succinate  (cytosol)
   Genes: Paraburkholderia_fungorum_MAG_07__testmultiplegenomes.RAST.CDS.4863 or Paraburkholderia_fungorum_MAG_07__testmultiplegenomes.RAST.CDS.2188

10. diaminopimelate epimerase (DAPE), EC 5.1.1.7
   LL-2,6-Diaminoheptanedioate <=> meso-2,6-Diaminoheptanedioate  (cytosol)
   Genes: Paraburkholderia_fungorum_MAG_07__testmultiplegenomes.RAST.CDS.8434

11. diaminopimelate decarboxylase (DAPDC), EC 4.1.1.20
   meso-2,6-Diaminoheptanedioate + H+ => CO2 + L-lysine  (cytosol)
   Genes: Paraburkholderia_fungorum_MAG_07__testmultiplegenomes.RAST.CDS.4108 or Paraburkholderia_fungorum_MAG_07__testmultiplegenomes.RAST.CDS.5232 or Paraburkholderia_fungorum_MAG_07__testmultiplegenomes.RAST.CDS.4711 or Paraburkholderia_fungorum_MAG_07__testmultiplegenomes.RAST.CDS.6081

12. lysine decarboxylase (LYSDC), EC 4.1.1.18
   H+ + L-lysine => 1,5-Diaminopentane + CO2  (cytosol)
   Genes: Paraburkholderia_fungorum_MAG_07__testmultiplegenomes.RAST.CDS.8875

Genes: Paraburkholderia_fungorum_MAG_07__testmultiplegenomes.RAST.CDS.8291, Paraburkholderia_fungorum_MAG_07__testmultiplegenomes.RAST.CDS.4108, Paraburkholderia_fungorum_MAG_07__testmultiplegenomes.RAST.CDS.5232, Paraburkholderia_fungorum_MAG_07__testmultiplegenomes.RAST.CDS.4711, Paraburkholderia_fungorum_MAG_07__testmultiplegenomes.RAST.CDS.6081, Paraburkholderia_fungorum_MAG_07__testmultiplegenomes.RAST.CDS.8434, Paraburkholderia_fungorum_MAG_07__testmultiplegenomes.RAST.CDS.6314, Paraburkholderia_fungorum_MAG_07__testmultiplegenomes.RAST.CDS.4583, Paraburkholderia_fungorum_MAG_07__testmultiplegenomes.RAST.CDS.7192, Paraburkholderia_fungorum_MAG_07__testmultiplegenomes.RAST.CDS.8852, Paraburkholderia_fungorum_MAG_07__testmultiplegenomes.RAST.CDS.8521, Paraburkholderia_fungorum_MAG_07__testmultiplegenomes.RAST.CDS.8545, Paraburkholderia_fungorum_MAG_07__testmultiplegenomes.RAST.CDS.1712, Paraburkholderia_fungorum_MAG_07__testmultiplegenomes.RAST.CDS.5553, Paraburkholderia_fungorum_MAG_07__testmultiplegenomes.RAST.CDS.3832, Paraburkholderia_fungorum_MAG_07__testmultiplegenomes.RAST.CDS.8875, Paraburkholderia_fungorum_MAG_07__testmultiplegenomes.RAST.CDS.8252, Paraburkholderia_fungorum_MAG_07__testmultiplegenomes.RAST.CDS.4863, Paraburkholderia_fungorum_MAG_07__testmultiplegenomes.RAST.CDS.2188, Paraburkholderia_fungorum_MAG_07__testmultiplegenomes.RAST.CDS.2185, Paraburkholderia_fungorum_MAG_07__testmultiplegenomes.RAST.CDS.2186